# Coenzyme metabolism > NAD/NADP biosynthesis > Preiss-Handler salvage pathway > nicotinamidase (NIC)

Organism: Ceratophyllum demersum
Source: MapMan bin assignment (PLAZA 5.0)

Genes assigned to this bin (1):
- CDE04G3172

Identifier: 7.9.2.1
Parent bin: Coenzyme metabolism > NAD/NADP biosynthesis > Preiss-Handler salvage pathway
